Organism: Solanum lycopersicum
Source: MapMan bin assignment (PLAZA 5.0)

Genes assigned to this bin (1):
- LOC101253092 (glycerol-3-phosphate dehydrogenase [NAD(+)] 2, chloroplastic)

MapMan bin: Lipid metabolism > glycerolipid biosynthesis > phosphatidate > plastidial phosphatidate biosynthesis > dihydroxyacetone phosphate reductase (SFD1)
Identifier: 5.2.1.1.1
Parent bin: Lipid metabolism > glycerolipid biosynthesis > phosphatidate > plastidial phosphatidate biosynthesis
